Shewanella oneidensis MR-1: enzymatic reactions outside pathways, EC 2.5

Source: SONE211586Cyc

Reactions:
- an all-trans-polyisoprenyl diphosphate + 2-carboxy-1,4-naphthoquinol + H+ => a 2-demethylmenaquinol + diphosphate + CO2 (EC 2.5.1.74; RXN-11047)
   enzyme: 1,4-dihydroxy-2-naphthoate octaprenyltransferase, encoded by menA (SO_1910); located in inner membrane
- O-acetyl-L-serine + thiosulfate <=> H+ + S-sulfo-L-cysteine + acetate (EC 2.5.1; SULFOCYS-RXN)
   enzyme: cysteine synthase B CysM, encoded by cysM (SO_3598); located in cytosol
- 3-benzyl-3,6-dihydroxy-6-(hydroxymethyl)-diketopiperazine + 2 glutathione <=> 3-benzyl-3,6 -bis(glutathione)- 6-(hydroxymethyl)-diketopiperazine + 2 H2O (EC 2.5.1.18; RXN-15680)
   enzyme: glutathione S-transferase Gst, encoded by gst (SO_4697), gst (SO_1577); located in cytosol
   enzyme: glutathione S-transferase family protein, encoded by SO_0012
   enzyme: glutathione S-transferase family protein, encoded by SO_0746; located in cytosol
- all-trans-tridecaprenyl diphosphate + 2-carboxy-1,4-naphthoquinol + H+ => demethylmenaquinol-13 + diphosphate + CO2 (EC 2.5.1.74; RXN-9365)
   enzyme: 1,4-dihydroxy-2-naphthoate octaprenyltransferase, encoded by menA (SO_1910); located in inner membrane
- glutathione + 4-hydroxy-2-nonenal <=> 4-hydroxy-2-nonenal-glutathione conjugate (EC 2.5.1.18; RXN-13673)
   enzyme: glutathione S-transferase Gst, encoded by gst (SO_4697), gst (SO_1577); located in cytosol
   enzyme: glutathione S-transferase family protein, encoded by SO_0012
   enzyme: glutathione S-transferase family protein, encoded by SO_0746; located in cytosol
- glutathione + RX <=> a glutathione-S-conjugate + HX (EC 2.5.1.18; GSHTRAN-RXN)
   enzyme: glutathione S-transferase family protein, encoded by SO_0012
   enzyme: glutathione S-transferase Gst, encoded by gst (SO_4697), gst (SO_1577); located in cytosol
   enzyme: glutathione S-transferase family protein, encoded by SO_0746; located in cytosol
- 4-methyl-5-(2-phosphonooxyethyl)thiazole + 4-amino-2-methyl-5-(diphosphomethyl)pyrimidine + H+ => thiamine phosphate + diphosphate (EC 2.5.1.3; THI-P-SYN-RXN)
   enzyme: bifunctional hydroxy-(phospho)methylpyrimidine kinase/thiamine-phosphate pyrophosphorylase ThiDE, encoded by thiDE (SO_2444)
- all-trans-decaprenyl diphosphate + 2-carboxy-1,4-naphthoquinol + H+ => demethylmenaquinol-10 + diphosphate + CO2 (EC 2.5.1.74; RXN-9358)
   enzyme: 1,4-dihydroxy-2-naphthoate octaprenyltransferase, encoded by menA (SO_1910); located in inner membrane
- 1-chloro-2,4-dinitrobenzene + glutathione <=> H+ + 2,4-dinitrophenyl-S-glutathione + chloride (EC 2.5.1.18; GST-RXN)
   enzyme: glutathione S-transferase family protein, encoded by SO_0012
   enzyme: glutathione S-transferase Gst, encoded by gst (SO_4697), gst (SO_1577); located in cytosol
   enzyme: glutathione S-transferase family protein, encoded by SO_0746; located in cytosol
- all-trans-undecaprenyl diphosphate + 2-carboxy-1,4-naphthoquinol + H+ => demethylmenaquinol-11 + diphosphate + CO2 (EC 2.5.1.74; RXN-9359)
   enzyme: 1,4-dihydroxy-2-naphthoate octaprenyltransferase, encoded by menA (SO_1910); located in inner membrane
- all-trans-dodecaprenyl diphosphate + 2-carboxy-1,4-naphthoquinol + H+ => demethylmenaquinol-12 + diphosphate + CO2 (EC 2.5.1.74; RXN-9360)
   enzyme: 1,4-dihydroxy-2-naphthoate octaprenyltransferase, encoded by menA (SO_1910); located in inner membrane
- O-acetyl-L-serine + hydrogen selenide <=> L-selenocysteine + acetate + H+ (EC 2.5.1.47; RXN-12726)
   enzyme: cysteine synthase B CysM, encoded by cysM (SO_3598); located in cytosol
   enzyme: cysteine synthase CysK, encoded by cysK (SO_2903); located in cytosol
- O-succinyl-L-homoserine + hydrogen sulfide <=> H+ + L-homocysteine + succinate (EC 2.5.1.48; RXN-9384)
   enzyme: cystathionine gamma-synthase MetB, encoded by metB (SO_4056); located in cytosol
- O-succinyl-L-homoserine + methanethiol <=> L-methionine + succinate + H+ (EC 2.5.1.48; RXN-18602)
   enzyme: cystathionine gamma-synthase MetB, encoded by metB (SO_4056); located in cytosol
- O-acetyl-L-homoserine + methanethiol <=> L-methionine + acetate + H+ (EC 2.5.1.49; O-ACETYLHOMOSERINE-THIOL-LYASE-RXN)
   enzyme: O-acetylhomoserine (thiol)-lyase MetY, encoded by metY (SO_1095); located in cytosol
- dimethylallyl diphosphate + an adenosine37 in tRNA => N6-(3-methylbut-2-en-1-yl)-adenosine37 in tRNA + diphosphate (EC 2.5.1.75; RXN0-6274)
   enzyme: tRNA dimethylallyltransferase MiaA, encoded by miaA (SO_0602); located in cytosol
